Glycerol degradation via glycerol kinase pathway in Bacillus fungorum

Class: Polyol metabolism. Proteins placed by automatic annotation (unreviewed entries).

Sub-pathway: sn-glycerol 3-phosphate from glycerol
Step 1 of 1: glycerol kinase (EC 2.7.1.30). Genes: glpK (CO726_13110, A0A2G6QDY0)
  glycerol + ATP = sn-glycerol 3-phosphate + ADP + H(+) [RHEA:21644]

Sub-pathway: glycerone phosphate from sn-glycerol 3-phosphate (anaerobic route)
Step 1 of 1: glycerol-3-phosphate dehydrogenase (EC 1.1.5.3). Genes: CO726_13505 (A0A2G6QCQ7), CO726_13115 (A0A2G6QDX9)
  a quinone + sn-glycerol 3-phosphate = dihydroxyacetone phosphate + a quinol [RHEA:18977]
